Glycerol degradation via glycerol kinase pathway in Roseateles asaccharophilus

Class: Polyol metabolism. Proteins placed by automatic annotation (unreviewed entries).

Sub-pathway: sn-glycerol 3-phosphate from glycerol
Step 1 of 1: glycerol kinase (EC 2.7.1.30). Genes: glpK (DFR39_101167, A0A4R6NEP1)
  glycerol + ATP = sn-glycerol 3-phosphate + ADP + H(+) [RHEA:21644]
